Organism: Chondrus crispus
Source: MapMan bin assignment (Mercator4 X4, Ensembl Plants 39)

Catalytic alpha subunit (1):
- CHC_T00008756001 (Casein kinase II subunit alpha-2 CKA2)

MapMan bin: Protein modification > phosphorylation > CMGC kinase superfamily > CK-II kinase
Identifier: 18.8.3.9
Parent bin: Protein modification > phosphorylation > CMGC kinase superfamily
Child terms with annotated genes: Protein modification > phosphorylation > CMGC kinase superfamily > CK-II kinase > catalytic alpha subunit (1)
